One subsystem of EMBL GEMs Dehalobacter restrictus DSM 9455 PER K23 DSM 9455, a genome-scale metabolic model of Dehalobacter restrictus DSM 9455 PER K23 DSM 9455: 8 reactions and 9 genes.
The model file names no subsystems; reactions are grouped by the subsystem or pathway that their identifiers have in BiGG, VMH, KEGG or MetaCyc, so a group may be only a fragment of its pathway.

1. Citrate synthase, EC 2.3.3.3
   Acetyl-CoA + H2O + Oxaloacetate -> Citrate + CoA + H+  (cytosol)
   Genes: WP_019224610.1 or WP_019224690.1

2. Aconitase, EC 4.2.1.3
   Citrate <-> Isocitrate  (cytosol)
   Genes: WP_019226485.1

3. Aconitase (half-reaction B, Isocitrate hydro-lyase), EC 4.2.1.3
   Cis-Aconitate + H2O <-> Isocitrate  (cytosol)
   Genes: WP_019226485.1

4. Isocitrate dehydrogenase (NADP), EC 1.1.1.42
   Isocitrate + NADP+ <-> 2-Oxoglutarate + CO2 + NADPH  (cytosol)
   Genes: WP_015045147.1

5. 2 oxoglutarate decarboxylase, EC 4.1.1.71
   2-Oxoglutarate + H+ -> CO2 + Succinic semialdehyde  (cytosol)
   Genes: WP_015045144.1

6. Aconitase (half-reaction A, Citrate hydro-lyase), EC 4.2.1.3
   Citrate <-> Cis-Aconitate + H2O  (cytosol)
   Genes: WP_019226485.1

7. Fumarase, EC 4.2.1.2
   Fumarate + H2O <-> L-Malate  (cytosol)
   Genes: WP_025206143.1 and WP_025206144.1

8. Succinyl-CoA synthetase (ADP-forming), EC 6.2.1.5
   ATP + CoA + Succinate <-> ADP + Phosphate + Succinyl-CoA  (cytosol)
   Genes: WP_019226677.1 and WP_019226679.1

Subsystem: Citric Acid Cycle